Iron-sulfur cluster biosynthesis in Proteus vulgaris

Class: Cofactor biosynthesis. Proteins placed by automatic annotation (unreviewed entries).

Member: cysteine desulfurase (EC 2.8.1.7). Genes: iscS (GTH24_13135, A0A6G6SLW6)
  (sulfur carrier)-H + L-cysteine = (sulfur carrier)-SH + L-alanine [RHEA:43892]
